EMBL GEMs Geodermatophilus siccatus DSM 45419: Fatty Acid Metabolism
Organism: Geodermatophilus siccatus DSM 45419
5 reactions and 2 genes.
The model file names no subsystems; reactions are grouped by the subsystem or pathway that their identifiers have in BiGG, VMH, KEGG or MetaCyc, so a group may be only a fragment of its pathway.

1. Palmitoyl CoA desaturase  n C160CoA   n C161CoA, EC 1.14.19.1
   H+ + Nicotinamide adenine dinucleotide phosphate - reduced + O2 + Palmitoyl-CoA (n-C16:0CoA) -> 2 H2O + Hexadecenoyl-CoA (n-C16:1CoA) + Nicotinamide adenine dinucleotide phosphate  (cytosol)
   Genes: WP_091220918.1

2. Fatty acid synthase  n C140, EC 2.3.1.85
   Dodecanoate (n-C12:0) + 3 H+ + Malonyl-CoA + 2 Nicotinamide adenine dinucleotide phosphate - reduced -> CO2 + Coenzyme A + H2O + 2 Nicotinamide adenine dinucleotide phosphate + Tetradecanoate (n-C14:0)  (cytosol)
   Genes: WP_091223888.1

3. PLCD
   H2O + Phosphatidyl 1D myo inositol -> 1,2-Diacyl-sn-glycerol (dihexadecanoyl, n-C16:0) + H+ + 1D-myo-Inositol 1-phosphate  (cytosol)

4. PLIPA1E160, EC 3.1.1.32
   H2O + Phosphatidylethanolamine (dihexadecanoyl, n-C16:0) -> 2-Acyl-sn-glycero-3-phosphoethanolamine (n-C16:0) + H+ + Hexadecanoate (n-C16:0)  (cytosol)

5. PLIPA1E180, EC 3.1.1.32
   H2O + Phosphatidylethanolamine (dioctadecanoyl, n-C18:0) -> 2-Acyl-sn-glycero-3-phosphoethanolamine (n-C18:0) + H+ + Octadecanoate (n-C18:0)  (cytosol)

Genes: WP_091220918.1, WP_091223888.1